Organism: Metamycoplasma auris. Proteins placed by automatic annotation (unreviewed entries).

Sub-pathway: UMP from uracil
Step 1 of 1: uracil phosphoribosyltransferase (EC 2.4.2.9). Genes: upp (BCF89_1043, A0A2W7HXK0)
  UMP + diphosphate = 5-phospho-alpha-D-ribose 1-diphosphate + uracil [RHEA:13017]

Pathway: UMP biosynthesis via salvage pathway (pyrimidine metabolism) in Metamycoplasma auris.
